Organism: Elaeis guineensis
Source: MapMan bin assignment (PLAZA 5.0)

Component Tom22 (2):
p5.00_sc00083_p0055 p5.00_sc00071_p0047

Component Tom20 (3):
p5.00_sc00025_p0009, p5.00_sc00078_p0011, p5.00_sc00091_p0058

Component Tom40 (5):
p5.00_sc00003_p0420 p5.00_sc00015_p0117 p5.00_sc00143_p0005 p5.00_sc00143_p0006 p5.00_sc00144_p0002

MapMan bin: Protein translocation > mitochondrion > outer mitochondrion membrane TOM translocation system
Identifier: 23.2.1
Parent bin: Protein translocation > mitochondrion
Child terms with annotated genes: Protein translocation > mitochondrion > outer mitochondrion membrane TOM translocation system > component Tom22 (2); Protein translocation > mitochondrion > outer mitochondrion membrane TOM translocation system > component Tom20 (3); Protein translocation > mitochondrion > outer mitochondrion membrane TOM translocation system > component Tom40 (5)
